Organism: Theobroma cacao
Source: PlantRegMap
Method: promoter scan with the factor's binding motif, no further support

Genes with the motif in their promoter (614):
Thecc1EG030630, Thecc1EG020064, Thecc1EG011916, Thecc1EG016710, Thecc1EG033972, Thecc1EG011387, Thecc1EG017422, Thecc1EG020691, Thecc1EG034589, Thecc1EG037697, Thecc1EG032976, Thecc1EG035317, Thecc1EG021097, Thecc1EG011741, Thecc1EG026942, Thecc1EG020400, Thecc1EG010622, Thecc1EG030423, Thecc1EG018711, Thecc1EG015823, Thecc1EG036402, Thecc1EG008076, Thecc1EG038448, Thecc1EG043146, Thecc1EG042782,
Thecc1EG042997, Thecc1EG027000, Thecc1EG000746, Thecc1EG015529, Thecc1EG037096, Thecc1EG021974, Thecc1EG035997, Thecc1EG010298, Thecc1EG034872, Thecc1EG004910, Thecc1EG022376, Thecc1EG006523, Thecc1EG022044, Thecc1EG033178, Thecc1EG025938, Thecc1EG014567, Thecc1EG006206, Thecc1EG046689, Thecc1EG007909, Thecc1EG009465, Thecc1EG015977, Thecc1EG023741, Thecc1EG022613, Thecc1EG027978, Thecc1EG016121,
Thecc1EG005110, Thecc1EG012041, Thecc1EG027013, Thecc1EG031943, Thecc1EG034445, Thecc1EG021856, Thecc1EG046852, Thecc1EG046749, Thecc1EG037327, Thecc1EG031483, Thecc1EG041048, Thecc1EG046738, Thecc1EG034971, Thecc1EG041751, Thecc1EG013468, Thecc1EG037123, Thecc1EG042648, Thecc1EG036482, Thecc1EG001020, Thecc1EG010473, Thecc1EG031368, Thecc1EG036196, Thecc1EG044386, Thecc1EG029941, Thecc1EG037594,
Thecc1EG014474, Thecc1EG019721, Thecc1EG024926, Thecc1EG025466, Thecc1EG037214, Thecc1EG019699, Thecc1EG016342, Thecc1EG025400, Thecc1EG007872, Thecc1EG021105, Thecc1EG010390, Thecc1EG004945, Thecc1EG031514, Thecc1EG015384, Thecc1EG011585, Thecc1EG017185, Thecc1EG004718, Thecc1EG021555, Thecc1EG036785, Thecc1EG020552, Thecc1EG027518, Thecc1EG019703, Thecc1EG015239, Thecc1EG022673, Thecc1EG020037,
Thecc1EG003907, Thecc1EG042892, Thecc1EG009681, Thecc1EG037866, Thecc1EG031747, Thecc1EG006244, Thecc1EG034917, Thecc1EG030502, Thecc1EG026265, Thecc1EG024694, Thecc1EG022242, Thecc1EG029425, Thecc1EG024473, Thecc1EG024563, Thecc1EG020973, Thecc1EG043184, Thecc1EG001900, Thecc1EG020507, Thecc1EG005299, Thecc1EG021910, Thecc1EG004725, Thecc1EG035440, Thecc1EG041672, Thecc1EG020983, Thecc1EG017269,
Thecc1EG007810, Thecc1EG010318, Thecc1EG022636, Thecc1EG041603, Thecc1EG040384, Thecc1EG028981, Thecc1EG034992, Thecc1EG021492, Thecc1EG001129, Thecc1EG034019, Thecc1EG028832, Thecc1EG028039, Thecc1EG006790, Thecc1EG029539, Thecc1EG037802, Thecc1EG037865, Thecc1EG029958, Thecc1EG006548, Thecc1EG010671, Thecc1EG042045, Thecc1EG017368, Thecc1EG020797, Thecc1EG042469, Thecc1EG037114, Thecc1EG029112,
Thecc1EG033965, Thecc1EG035319, Thecc1EG004704, Thecc1EG009002, Thecc1EG043377, Thecc1EG034253, Thecc1EG011017, Thecc1EG008586, Thecc1EG003927, Thecc1EG022515, Thecc1EG012580, Thecc1EG025126, Thecc1EG022361, Thecc1EG024253, Thecc1EG024811, Thecc1EG035449, Thecc1EG040967, Thecc1EG021848, Thecc1EG039792, Thecc1EG027072, Thecc1EG016195, Thecc1EG030290, Thecc1EG019078, Thecc1EG022083, Thecc1EG006549,
Thecc1EG042193, Thecc1EG044148, Thecc1EG014921, Thecc1EG006701, Thecc1EG005056, Thecc1EG015531, Thecc1EG015479, Thecc1EG031437, Thecc1EG021832, Thecc1EG020551, Thecc1EG005245, Thecc1EG043606, Thecc1EG021830, Thecc1EG017121, Thecc1EG015240, Thecc1EG000540, Thecc1EG022924, Thecc1EG014526, Thecc1EG016119, Thecc1EG016856, Thecc1EG021520, Thecc1EG042205, Thecc1EG036837, Thecc1EG046888, Thecc1EG041219,
Thecc1EG035808, Thecc1EG029347, Thecc1EG035515, Thecc1EG001018, Thecc1EG034339, Thecc1EG018873, Thecc1EG014094, Thecc1EG025659, Thecc1EG004385, Thecc1EG014681, Thecc1EG019255, Thecc1EG007686, Thecc1EG010674, Thecc1EG037816, Thecc1EG045592, Thecc1EG035002, Thecc1EG001047, Thecc1EG014463, Thecc1EG029850, Thecc1EG007626, Thecc1EG046384, Thecc1EG032282, Thecc1EG041762, Thecc1EG016073, Thecc1EG005895,
Thecc1EG006237, Thecc1EG022902, Thecc1EG029331, Thecc1EG011388, Thecc1EG037574, Thecc1EG008216, Thecc1EG014800, Thecc1EG014157, Thecc1EG016525, Thecc1EG028630, Thecc1EG031734, Thecc1EG010551, Thecc1EG020770, Thecc1EG030074, Thecc1EG024632, Thecc1EG003028, Thecc1EG015554, Thecc1EG008835, Thecc1EG017118, Thecc1EG007421, Thecc1EG007399, Thecc1EG036249, Thecc1EG022926, Thecc1EG038920, Thecc1EG029556,
Thecc1EG012293, Thecc1EG022248, Thecc1EG024825, Thecc1EG037472, Thecc1EG003703, Thecc1EG002829, Thecc1EG005853, Thecc1EG026905, Thecc1EG016466, Thecc1EG029458, Thecc1EG011590, Thecc1EG025625, Thecc1EG039647, Thecc1EG011639, Thecc1EG029688, Thecc1EG042592, Thecc1EG015799, Thecc1EG037432, Thecc1EG001466, Thecc1EG030969, Thecc1EG001022, Thecc1EG016079, Thecc1EG036932, Thecc1EG015497, Thecc1EG026434,
Thecc1EG000990, Thecc1EG021048, Thecc1EG024559, Thecc1EG017276, Thecc1EG046238, Thecc1EG032620, Thecc1EG004923, Thecc1EG041894, Thecc1EG019327, Thecc1EG001694, Thecc1EG016319, Thecc1EG020368, Thecc1EG021928, Thecc1EG035184, Thecc1EG024457, Thecc1EG002925, Thecc1EG020273, Thecc1EG011966, Thecc1EG015152, Thecc1EG021392, Thecc1EG029251, Thecc1EG030889, Thecc1EG046311, Thecc1EG021213, Thecc1EG009619,
Thecc1EG011834, Thecc1EG012053, Thecc1EG041042, Thecc1EG000143, Thecc1EG043005, Thecc1EG044345, Thecc1EG002671, Thecc1EG001534, Thecc1EG000473, Thecc1EG010809, Thecc1EG005300, Thecc1EG040734, Thecc1EG006937, Thecc1EG016373, Thecc1EG016673, Thecc1EG001287, Thecc1EG042775, Thecc1EG015316, Thecc1EG004441, Thecc1EG031774, Thecc1EG000955, Thecc1EG036556, Thecc1EG044598, Thecc1EG024758, Thecc1EG007058,
Thecc1EG040200, Thecc1EG014799, Thecc1EG011833, Thecc1EG005717, Thecc1EG016343, Thecc1EG037018, Thecc1EG033707, Thecc1EG026210, Thecc1EG019295, Thecc1EG002454, Thecc1EG034334, Thecc1EG011586, Thecc1EG012266, Thecc1EG025924, Thecc1EG004683, Thecc1EG029797, Thecc1EG005169, Thecc1EG034629, Thecc1EG036903, Thecc1EG023776, Thecc1EG006419, Thecc1EG033879, Thecc1EG004505, Thecc1EG005843, Thecc1EG005969,
Thecc1EG042875, Thecc1EG002071, Thecc1EG015450, Thecc1EG020627, Thecc1EG024252, Thecc1EG026672, Thecc1EG030855, Thecc1EG011420, Thecc1EG045071, Thecc1EG025717, Thecc1EG042670, Thecc1EG006888, Thecc1EG005149, Thecc1EG018972, Thecc1EG000808, Thecc1EG030233, Thecc1EG015782, Thecc1EG037154, Thecc1EG034939, Thecc1EG037447, Thecc1EG021794, Thecc1EG015946, Thecc1EG029940, Thecc1EG019300, Thecc1EG040725,
Thecc1EG041272, Thecc1EG003898, Thecc1EG035195, Thecc1EG036194, Thecc1EG006689, Thecc1EG031092, Thecc1EG038033, Thecc1EG027560, Thecc1EG030739, Thecc1EG006125, Thecc1EG046279, Thecc1EG043126, Thecc1EG021655, Thecc1EG010553, Thecc1EG026429, Thecc1EG034076, Thecc1EG005653, Thecc1EG037435, Thecc1EG021212, Thecc1EG011161, Thecc1EG014831, Thecc1EG005686, Thecc1EG006913, Thecc1EG000785, Thecc1EG020723,
Thecc1EG026904, Thecc1EG037007, Thecc1EG011629, Thecc1EG007159, Thecc1EG029304, Thecc1EG008418, Thecc1EG000418, Thecc1EG032409, Thecc1EG036365, Thecc1EG017327, Thecc1EG000972, Thecc1EG029909, Thecc1EG001843, Thecc1EG034054, Thecc1EG016483, Thecc1EG024360, Thecc1EG033830, Thecc1EG034208, Thecc1EG031877, Thecc1EG046274, Thecc1EG018874, Thecc1EG042146, Thecc1EG024819, Thecc1EG010552, Thecc1EG033176,
Thecc1EG036313, Thecc1EG004384, Thecc1EG005083, Thecc1EG019219, Thecc1EG007986, Thecc1EG004685, Thecc1EG016517, Thecc1EG020078, Thecc1EG034172, Thecc1EG001042, Thecc1EG008343, Thecc1EG002348, Thecc1EG030208, Thecc1EG029057, Thecc1EG046676, Thecc1EG007486, Thecc1EG015315, Thecc1EG000989, Thecc1EG039322, Thecc1EG042382, Thecc1EG002020, Thecc1EG020570, Thecc1EG019997, Thecc1EG043337, Thecc1EG038143,
Thecc1EG017359, Thecc1EG034139, Thecc1EG022069, Thecc1EG033778, Thecc1EG005028, Thecc1EG028339, Thecc1EG000638, Thecc1EG015610, Thecc1EG004911, Thecc1EG025031, Thecc1EG029481, Thecc1EG012162, Thecc1EG022967, Thecc1EG011913, Thecc1EG034118, Thecc1EG011426, Thecc1EG027726, Thecc1EG019218, Thecc1EG030078, Thecc1EG042353, Thecc1EG031681, Thecc1EG020685, Thecc1EG030001, Thecc1EG020057, Thecc1EG042364,
Thecc1EG005890, Thecc1EG022359, Thecc1EG029055, Thecc1EG042500, Thecc1EG038299, Thecc1EG020568, Thecc1EG034448, Thecc1EG014213, Thecc1EG045637, Thecc1EG030056, Thecc1EG014156, Thecc1EG010198, Thecc1EG031490, Thecc1EG010263, Thecc1EG011288, Thecc1EG026770, Thecc1EG042446, Thecc1EG037339, Thecc1EG016770, Thecc1EG045560, Thecc1EG023620, Thecc1EG016049, Thecc1EG011256, Thecc1EG018712, Thecc1EG004751,
Thecc1EG015726, Thecc1EG034722, Thecc1EG039616, Thecc1EG037890, Thecc1EG000358, Thecc1EG022556, Thecc1EG004986, Thecc1EG022927, Thecc1EG030525, Thecc1EG030629, Thecc1EG030057, Thecc1EG016247, Thecc1EG041268, Thecc1EG005168, Thecc1EG008997, Thecc1EG037292, Thecc1EG030020, Thecc1EG037636, Thecc1EG042572, Thecc1EG021678, Thecc1EG034194, Thecc1EG024474, Thecc1EG026186, Thecc1EG025737, Thecc1EG028038,
Thecc1EG021444, Thecc1EG036974, Thecc1EG027705, Thecc1EG030761, Thecc1EG021129, Thecc1EG008377, Thecc1EG038006, Thecc1EG021376, Thecc1EG029831, Thecc1EG020535, Thecc1EG029209, Thecc1EG036344, Thecc1EG044381, Thecc1EG042691, Thecc1EG037006, Thecc1EG031604, Thecc1EG015682, Thecc1EG022238, Thecc1EG013400, Thecc1EG040238, Thecc1EG000503, Thecc1EG011178, Thecc1EG012211, Thecc1EG017052, Thecc1EG014804,
Thecc1EG000755, Thecc1EG019488, Thecc1EG021304, Thecc1EG003999, Thecc1EG034853, Thecc1EG014772, Thecc1EG025181, Thecc1EG026771, Thecc1EG015196, Thecc1EG036793, Thecc1EG033979, Thecc1EG007763, Thecc1EG046872, Thecc1EG018942, Thecc1EG046709, Thecc1EG000107, Thecc1EG016337, Thecc1EG037341, Thecc1EG017497, Thecc1EG036754, Thecc1EG020134, Thecc1EG009683, Thecc1EG028061, Thecc1EG028754, Thecc1EG027748,
Thecc1EG021585, Thecc1EG033195, Thecc1EG030805, Thecc1EG004550, Thecc1EG043206, Thecc1EG015472, Thecc1EG006832, Thecc1EG012167, Thecc1EG038278, Thecc1EG037978, Thecc1EG038282, Thecc1EG007721, Thecc1EG006897, Thecc1EG036761, Thecc1EG029900, Thecc1EG011704, Thecc1EG018188, Thecc1EG021936, Thecc1EG011679, Thecc1EG003029, Thecc1EG033787, Thecc1EG029143, Thecc1EG045129, Thecc1EG029816, Thecc1EG042204,
Thecc1EG007306, Thecc1EG021978, Thecc1EG004950, Thecc1EG019547, Thecc1EG030289, Thecc1EG042278, Thecc1EG005670, Thecc1EG024626, Thecc1EG041855, Thecc1EG010874, Thecc1EG006543, Thecc1EG005606, Thecc1EG045288, Thecc1EG015408

Regulon: Thecc1EG005639 targets
